Organism: Allopontixanthobacter confluentis. Proteins placed by automatic annotation (unreviewed entries).

Sub-pathway: CDP-diacylglycerol from sn-glycerol 3-phosphate
Step 3 of 3: phosphatidate cytidylyltransferase (EC 2.7.7.41). Genes: GRI44_03490 (A0A6L7GF28)
  a 1,2-diacyl-sn-glycero-3-phosphate + CTP + H(+) = a CDP-1,2-diacyl-sn-glycerol + diphosphate [RHEA:16229]

Pathway: CDP-diacylglycerol biosynthesis (phospholipid metabolism) in Allopontixanthobacter confluentis.
